Bradi3g09810 targets
Brachypodium distachyon, PlantRegMap

Method: promoter motif matches that lie in conserved elements or pass the FunTFBS conservation filter

Targets with a functional binding site (FunTFBS) (18):
Bradi5g26958, Bradi3g27246, Bradi2g27320, Bradi3g42670, Bradi1g71500, Bradi3g29465, Bradi1g07110, Bradi2g40060, Bradi1g20470, Bradi3g33208, Bradi1g24850, Bradi1g52000, Bradi3g56150, Bradi1g25480, Bradi2g03624, Bradi3g08610, Bradi2g08690, Bradi2g54690

Targets with a motif in a conserved element (54):
Bradi1g01965, Bradi1g03690, Bradi1g07770, Bradi1g15650, Bradi1g23257, Bradi1g25090, Bradi1g25890, Bradi1g29210, Bradi1g37420, Bradi1g45790, Bradi1g49130, Bradi1g55780, Bradi1g57453, Bradi1g60910, Bradi1g65952, Bradi1g65955, Bradi1g66200, Bradi1g66650, Bradi1g73806, Bradi2g08174, Bradi2g08700, Bradi2g14650, Bradi2g15405, Bradi2g21910, Bradi2g31760,
Bradi2g36785, Bradi2g39320, Bradi2g39480, Bradi2g41977, Bradi2g44035, Bradi2g47491, Bradi2g53200, Bradi2g55310, Bradi2g60980, Bradi2g61030, Bradi3g06190, Bradi3g18300, Bradi3g21140, Bradi3g31425, Bradi3g34245, Bradi3g38120, Bradi3g48520, Bradi4g09257, Bradi4g32027, Bradi4g33474, Bradi4g37147, Bradi4g40357, Bradi4g42112, Bradi5g09670, Bradi5g10640,
Bradi5g10956, Bradi5g12395, Bradi5g20734, Bradi5g23260
